Photosynthesis > photophosphorylation > cytochrome b6/f complex > assembly > CCS cytochrome f/c6 maturation system (system II)
Oryza sativa Kitaake, MapMan bin assignment (PLAZA 5.0)

Identifier: 1.1.2.9.2
Parent bin: Photosynthesis > photophosphorylation > cytochrome b6/f complex > assembly
Child terms with annotated genes: Photosynthesis > photophosphorylation > cytochrome b6/f complex > assembly > CCS cytochrome f/c6 maturation system (system II) > assembly factor (CcsA) (2); Photosynthesis > photophosphorylation > cytochrome b6/f complex > assembly > CCS cytochrome f/c6 maturation system (system II) > assembly factor (Ccs1/CcsB) (1); Photosynthesis > photophosphorylation > cytochrome b6/f complex > assembly > CCS cytochrome f/c6 maturation system (system II) > assembly factor (Ccs5/CcdA) (2)

Photosynthesis > photophosphorylation > cytochrome b6/f complex > assembly > CCS cytochrome f/c6 maturation system (system II) > assembly factor (CcsA) (2):
OsKitaake06g252700, OsKitaake10g165833

Photosynthesis > photophosphorylation > cytochrome b6/f complex > assembly > CCS cytochrome f/c6 maturation system (system II) > assembly factor (Ccs1/CcsB) (1):
- OsKitaake03g354000

Photosynthesis > photophosphorylation > cytochrome b6/f complex > assembly > CCS cytochrome f/c6 maturation system (system II) > assembly factor (Ccs5/CcdA) (2):
- OsKitaake11g025500
- OsKitaake12g029200
